Pyrimidine degradation in Pelobacter propionicus DSM 2379

Genome GCF_000015045.1 (Thermodesulfobacteriota); 5 of 7 orthologous groups present.

- PncA, Ureidoacrylate amidohydrolase (COG1335; EC 3.5.1.110): PPRO_RS09290 (WP_011735754.1, 186 aa), PPRO_RS14530 (WP_011736763.1, 188 aa), PPRO_RS14770 (WP_011736809.1, 190 aa)
- RidA, Enamine deaminase RidA (COG0251; EC 3.5.99.10): PPRO_RS03935 (WP_011734746.1, 392 aa), PPRO_RS11865 (WP_011736260.1, 126 aa)
- NfnB, Malonic semialdehyde reductase (COG0778; EC 1.1.1.298): PPRO_RS01575 (WP_041532083.1, 189 aa), PPRO_RS02665 (WP_011734487.1, 254 aa), PPRO_RS03795 (WP_041532114.1, 267 aa), PPRO_RS07180 (WP_011735351.1, 195 aa), PPRO_RS09255 (WP_011735747.1, 274 aa), PPRO_RS09265 (WP_011735749.1, 197 aa), PPRO_RS09910 (WP_011735871.1, 182 aa), PPRO_RS11660 (WP_011736217.1, 190 aa)
- YdfG, 3-hydroxy acid dehydrogenase (COG4221; 1.1.1.298;EC 1.1.1.381): PPRO_RS09260 (WP_011735748.1, 252 aa), PPRO_RS14650 (WP_011736785.1, 253 aa)
- RutF, NADH-flavin reductase (COG1853; EC 1.5.1.42): PPRO_RS10970 (WP_011736078.1, 189 aa)
Not found in this genome: SsuD (COG2141), UraA (COG2233)
